# Photosynthesis > photorespiration > glycine decarboxylase complex > aminomethyltransferase component T-protein

Organism: Lotus japonicus
Source: MapMan bin assignment (MapMan store resource 543)

Genes assigned to this bin (1):
- lotjagi6g1v0293200

Identifier: 1.3.4.2
Parent bin: Photosynthesis > photorespiration > glycine decarboxylase complex
